A KEGG organism pathway
Organism: Phytohabitans suffuscus (Prokaryotes > Bacteria > Actinomycetota > Phytohabitans)
Projected from a reference pathway through KEGG orthologs, so not all of it need apply to this organism.

[Reaction sequence 1]
(1) UDP => dUDP. dUDP + Thioredoxin disulfide + H2O <=> Thioredoxin + UDP (R02018, EC 1.17.4.1). Catalysed by ribonucleoside-diphosphate reductase alpha chain: nrdA (Psuf_051270), Psuf_072300; ribonucleoside-diphosphate reductase beta chain: Psuf_072320.
(2) dUDP <=> dUTP. ATP + dUDP <=> ADP + dUTP (R02331, EC 2.7.4.6). Catalysed by nucleoside-diphosphate kinase: Psuf_061830, ndk (Psuf_018080).
(3) dUTP => dUMP. dUTP + H2O <=> dUMP + Diphosphate (R02100, EC 3.6.1.23). Catalysed by dUTP diphosphatase: dut (Psuf_051670).
(4) dUMP => dTMP. dUMP + 5,10-Methylenetetrahydrofolate <=> Dihydrofolate + dTMP (R02101, EC 2.1.1.45). Catalysed by thymidylate synthase: Psuf_061850. Alternatively: 5,10-Methylenetetrahydrofolate + dUMP + NADPH + H+ <=> Tetrahydrofolate + dTMP + NADP+ (R06613, EC 2.1.1.148). Catalysed by thymidylate synthase (FAD): thyX (Psuf_050420).
(5) dTMP => dTDP. ATP + dTMP <=> ADP + dTDP (R02094, EC 2.7.4.9). Catalysed by dTMP kinase: tmk (Psuf_037560), Psuf_037570, Psuf_045730, Psuf_065910, Psuf_015870.
(6) dTDP <=> dTTP. ATP + dTDP <=> ADP + dTTP (R02093, EC 2.7.4.6). Catalysed by nucleoside-diphosphate kinase: Psuf_061830, ndk.

[Reaction sequence 2]
(1) UMP <=> UDP. ATP + UMP <=> ADP + UDP (R00158, EC 2.7.4.22). Catalysed by uridylate kinase: pyrH (Psuf_049380).
(2) UDP <=> UTP. ATP + UDP <=> ADP + UTP (R00156, EC 2.7.4.6). Catalysed by nucleoside-diphosphate kinase: Psuf_061830, ndk.
(3) UTP => CTP. ATP + UTP + Ammonia <=> ADP + Orthophosphate + CTP (R00571, EC 6.3.4.2). Catalysed by CTP synthase: Psuf_064910, Psuf_064930. Alternatively: ATP + UTP + L-Glutamine + H2O <=> ADP + Orthophosphate + CTP + L-Glutamate (R00573, EC 6.3.4.2). Catalysed by CTP synthase: Psuf_064910, Psuf_064930.
(4) CTP <=> CDP. ATP + CDP <=> ADP + CTP (R00570, EC 2.7.4.6). Catalysed by nucleoside-diphosphate kinase: Psuf_061830, ndk.

[Reaction sequence 3]
(1) ADP => dADP. dADP + Thioredoxin disulfide + H2O <=> Thioredoxin + ADP (R02017, EC 1.17.4.1). Catalysed by ribonucleoside-diphosphate reductase alpha chain: nrdA, Psuf_072300; ribonucleoside-diphosphate reductase beta chain: Psuf_072320.
(2) dADP => dATP. ATP + dADP <=> ADP + dATP (R01137, EC 2.7.4.6). Catalysed by nucleoside-diphosphate kinase: Psuf_061830, ndk.
(3) New starting compound: GDP => dGDP. dGDP + Thioredoxin disulfide + H2O <=> GDP + Thioredoxin (R02019, EC 1.17.4.1). Catalysed by ribonucleoside-diphosphate reductase alpha chain: nrdA, Psuf_072300; ribonucleoside-diphosphate reductase beta chain: Psuf_072320.
(4) dGDP => dGTP. ATP + dGDP <=> ADP + dGTP (R01857, EC 2.7.4.6). Catalysed by nucleoside-diphosphate kinase: Psuf_061830, ndk.
(5) New starting compound: CDP => dCDP. dCDP + Thioredoxin disulfide + H2O <=> Thioredoxin + CDP (R02024, EC 1.17.4.1). Catalysed by ribonucleoside-diphosphate reductase alpha chain: nrdA, Psuf_072300; ribonucleoside-diphosphate reductase beta chain: Psuf_072320.
(6) dCDP <=> dCTP. ATP + dCDP <=> ADP + dCTP (R02326, EC 2.7.4.6). Catalysed by nucleoside-diphosphate kinase: Psuf_061830, ndk.
(7) New starting compound: UDP => dUDP. Reaction R02018 (nrdA, Psuf_072300, Psuf_072320), as in step 1 of reaction sequence 1.
(8) dUDP <=> dUTP. Reaction R02331 (Psuf_061830, ndk), as in step 2 of reaction sequence 1.

[Reaction sequence 4]
(1) L-Glutamine => Carbamoyl phosphate. 2 ATP + L-Glutamine + HCO3- + H2O <=> 2 ADP + Orthophosphate + L-Glutamate + Carbamoyl phosphate (R00575, EC 6.3.5.5). Catalysed by carbamoyl-phosphate synthase large subunit: Psuf_063820, Psuf_063830; carbamoyl-phosphate synthase small subunit: carA (Psuf_063810).
(2) Carbamoyl phosphate => N-Carbamoyl-L-aspartate. Carbamoyl phosphate + L-Aspartate <=> Orthophosphate + N-Carbamoyl-L-aspartate (R01397, EC 2.1.3.2). Catalysed by aspartate carbamoyltransferase catalytic subunit: Psuf_063790.
(3) N-Carbamoyl-L-aspartate <=> (S)-Dihydroorotate. (S)-Dihydroorotate + H2O <=> N-Carbamoyl-L-aspartate (R01993, EC 3.5.2.3). Catalysed by dihydroorotase: pyrC (Psuf_063800), Psuf_078840.
(4) (S)-Dihydroorotate <=> Orotate. (S)-Dihydroorotate + Quinone <=> Orotate + Hydroquinone (R01868, EC 1.3.5.2). Catalysed by dihydroorotate dehydrogenase: pyrD (Psuf_063840).
(5) Orotate + 5-Phospho-alpha-D-ribose 1-diphosphate <=> Orotidine 5'-phosphate. Orotidine 5'-phosphate + Diphosphate <=> Orotate + 5-Phospho-alpha-D-ribose 1-diphosphate (R01870, EC 2.4.2.10). Catalysed by orotate phosphoribosyltransferase: pyrE (Psuf_031120).
(6) Orotidine 5'-phosphate => UMP. Orotidine 5'-phosphate <=> UMP + CO2 (R00965, EC 4.1.1.23). Catalysed by orotidine-5'-phosphate decarboxylase: pyrF (Psuf_063860).

[Reaction sequence 5 (genes listed for only part of it)]
(1) Uracil <=> 5,6-Dihydrouracil. Reaction R00978 or R00977. No gene is listed for this step.
(2) 5,6-Dihydrouracil <=> 3-Ureidopropionate. 5,6-Dihydrouracil + H2O <=> 3-Ureidopropionate (R02269, EC 3.5.2.2). Catalysed by dihydropyrimidinase: hydA (Psuf_077360), Psuf_015290.
(3) 3-Ureidopropionate => beta-Alanine. 3-Ureidopropionate + H2O <=> beta-Alanine + CO2 + Ammonia (R00905, EC 3.5.1.6). Catalysed by beta-ureidopropionase / N-carbamoyl-L-amino-acid hydrolase: Psuf_022370.
(4) New starting compound: Thymine <=> (R)-5,6-Dihydrothymine. Reaction R01415 or R11026. No gene is listed for this step.
(5) (R)-5,6-Dihydrothymine <=> (R)-3-Ureidoisobutyrate. (R)-5,6-Dihydrothymine + H2O <=> (R)-3-Ureidoisobutyrate (R03055, EC 3.5.2.2). Catalysed by dihydropyrimidinase: hydA, Psuf_015290.
(6) (R)-3-Ureidoisobutyrate => (R)-3-Amino-2-methylpropanoate. (R)-3-Ureidoisobutyrate + H2O <=> (R)-3-Amino-2-methylpropanoate + CO2 + Ammonia (R04666, EC 3.5.1.6). Catalysed by beta-ureidopropionase / N-carbamoyl-L-amino-acid hydrolase: Psuf_022370.

[Further reactions]
- (Z)-3-Ureidoacrylate peracid => (Z)-3-Peroxyaminoacrylate. (Z)-3-Ureidoacrylate peracid + H2O <=> (Z)-3-Peroxyaminoacrylate + Carbamate (R09947, EC 3.5.1.110). Catalysed by ureidoacrylate peracid hydrolase: Psuf_080190.
- Uracil => UMP. UMP + Diphosphate <=> Uracil + 5-Phospho-alpha-D-ribose 1-diphosphate (R00966, EC 2.4.2.9). Catalysed by uracil phosphoribosyltransferase: upp (Psuf_025830); pyrimidine operon attenuation protein / uracil phosphoribosyltransferase: Psuf_063770.
- UMP => Uridine. UMP + H2O <=> Uridine + Orthophosphate (R00963, EC 3.1.3.5). Catalysed by 5'-nucleotidase: Psuf_041700; 5'-nucleotidase: Psuf_006780; 5'/3'-nucleotidase: surE (Psuf_014760).
- Uridine => UMP. ATP + Uridine <=> ADP + UMP (R00964, EC 2.7.1.48). Catalysed by uridine kinase: Psuf_078360, Psuf_094270.
- Uridine => UMP. UTP + Uridine <=> UDP + UMP (R00967). Catalysed by uridine kinase: Psuf_078360, Psuf_094270.
- Uridine => UMP. GTP + Uridine <=> GDP + UMP (R00968, EC 2.7.1.48). Catalysed by uridine kinase: Psuf_078360, Psuf_094270.
- Uridine => UMP. ITP + Uridine <=> IDP + UMP (R00970). Catalysed by uridine kinase: Psuf_078360, Psuf_094270.
- Uridine => Uracil. Uridine + H2O <=> Uracil + D-Ribose (R01080, EC 3.2.2.3). Catalysed by inosine/uridine nucleosidase: rihA (Psuf_053610).
- Uridine => UMP. dGTP + Uridine <=> dGDP + UMP (R01880). Catalysed by uridine kinase: Psuf_078360, Psuf_094270.
- Uridine => UMP. dTTP + Uridine <=> dTDP + UMP (R02097). Catalysed by uridine kinase: Psuf_078360, Psuf_094270.
- Uridine => UMP. dCTP + Uridine <=> dCDP + UMP (R02327). Catalysed by uridine kinase: Psuf_078360, Psuf_094270.
- Uridine => UMP. dUTP + Uridine <=> dUDP + UMP (R02332). Catalysed by uridine kinase: Psuf_078360, Psuf_094270.
- dUMP => dUDP. ATP + dUMP <=> ADP + dUDP (R02098, EC 2.7.4.9). Catalysed by dTMP kinase: tmk, Psuf_037570, Psuf_045730, Psuf_065910, Psuf_015870.
- dUMP => Deoxyuridine. dUMP + H2O <=> Deoxyuridine + Orthophosphate (R02102, EC 3.1.3.5). Catalysed by 5'-nucleotidase: Psuf_041700; 5'-nucleotidase: Psuf_006780; 5'/3'-nucleotidase: surE.
- Deoxyuridine <=> Uracil. Deoxyuridine + Orthophosphate <=> Uracil + 2-Deoxy-D-ribose 1-phosphate (R02484, EC 2.4.2.4). Catalysed by thymidine phosphorylase: deoA (Psuf_026070).
- dTMP => Thymidine. dTMP + H2O <=> Thymidine + Orthophosphate (R01569, EC 3.1.3.5). Catalysed by 5'-nucleotidase: Psuf_041700; 5'-nucleotidase: Psuf_006780; 5'/3'-nucleotidase: surE.
- Thymidine <=> Thymine + 2-Deoxy-D-ribose 1-phosphate. Thymidine + Orthophosphate <=> Thymine + 2-Deoxy-D-ribose 1-phosphate (R01570, EC 2.4.2.4). Catalysed by thymidine phosphorylase: deoA.
- dTTP => dTMP. dTTP + H2O <=> dTMP + Diphosphate (R11323, EC 3.6.1.-). Catalysed by nucleoside triphosphate pyrophosphatase: Psuf_025530.
- Ureidoacrylate => Aminoacrylate + Carbamate. Ureidoacrylate + H2O <=> Aminoacrylate + Carbamate (R09980, EC 3.5.1.110). Catalysed by ureidoacrylate peracid hydrolase: Psuf_080190.
- UTP => UMP. UTP + H2O <=> UMP + Diphosphate (R00662, EC 3.6.1.-). Catalysed by nucleoside triphosphate pyrophosphatase: Psuf_025530.
- CTP => CMP. CTP + H2O <=> CMP + Diphosphate (R00515, EC 3.6.1.-). Catalysed by nucleoside triphosphate pyrophosphatase: Psuf_025530.
- Cytidine => CMP. ATP + Cytidine <=> ADP + CMP (R00513, EC 2.7.1.48). Catalysed by uridine kinase: Psuf_078360, Psuf_094270.
- CMP => Cytidine. CMP + H2O <=> Cytidine + Orthophosphate (R00511, EC 3.1.3.5). Catalysed by 5'-nucleotidase: Psuf_041700; 5'-nucleotidase: Psuf_006780; 5'/3'-nucleotidase: surE.
- Cytidine => CMP. UTP + Cytidine <=> UDP + CMP (R00516). Catalysed by uridine kinase: Psuf_078360, Psuf_094270.
- CMP <=> CDP. ATP + CMP <=> ADP + CDP (R00512, EC 2.7.4.25). Catalysed by CMP/dCMP kinase: cmk (Psuf_065080).
- dCMP => Deoxycytidine. dCMP + H2O <=> Deoxycytidine + Orthophosphate (R01664, EC 3.1.3.5). Catalysed by 5'-nucleotidase: Psuf_041700; 5'-nucleotidase: Psuf_006780; 5'/3'-nucleotidase: surE.
- dCMP <=> dCDP. ATP + dCMP <=> ADP + dCDP (R01665, EC 2.7.4.25). Catalysed by CMP/dCMP kinase: cmk.
- 2'-Deoxy-5-hydroxymethylcytidine-5'-diphosphate => 2'-Deoxy-5-hydroxymethylcytidine-5'-triphosphate. 2'-Deoxy-5-hydroxymethylcytidine-5'-diphosphate + ATP <=> 2'-Deoxy-5-hydroxymethylcytidine-5'-triphosphate + ADP (R00139, EC 2.7.4.6). Catalysed by nucleoside-diphosphate kinase: Psuf_061830, ndk.
- Deoxycytidine => Deoxyuridine. Deoxycytidine + H2O <=> Deoxyuridine + Ammonia (R02485, EC 3.5.4.5). Catalysed by cytidine deaminase: Psuf_026080.
- dCTP => dUTP. dCTP + H2O <=> dUTP + Ammonia (R02325, EC 3.5.4.13). Catalysed by dCTP deaminase: dcd (Psuf_031760).
- Cytidine => CMP. GTP + Cytidine <=> GDP + CMP (R00517, EC 2.7.1.48). Catalysed by uridine kinase: Psuf_078360, Psuf_094270.
- Cytidine => CMP. dATP + Cytidine <=> dADP + CMP (R01548). Catalysed by uridine kinase: Psuf_078360, Psuf_094270.
- Cytidine => Uridine. Cytidine + H2O <=> Uridine + Ammonia (R01878, EC 3.5.4.5). Catalysed by cytidine deaminase: Psuf_026080.
- Cytidine => CMP. dGTP + Cytidine <=> dGDP + CMP (R02091). Catalysed by uridine kinase: Psuf_078360, Psuf_094270.
- Cytidine => CMP. dCTP + Cytidine <=> dCDP + CMP (R02371). Catalysed by uridine kinase: Psuf_078360, Psuf_094270.
- Cytidine => CMP. dUTP + Cytidine <=> dUDP + CMP (R02372). Catalysed by uridine kinase: Psuf_078360, Psuf_094270.
- 3'-UMP => Uridine. 3'-UMP + H2O <=> Uridine + Orthophosphate (R01877, EC 3.1.3.6). Catalysed by 5'/3'-nucleotidase: surE.
- 3'-CMP => Cytidine. 3'-CMP + H2O <=> Cytidine + Orthophosphate (R02370, EC 3.1.3.6). Catalysed by 5'/3'-nucleotidase: surE.

This pathway is Pyrimidine metabolism - Phytohabitans suffuscus.
KEGG pathway psuu00240
Class: Metabolism > Nucleotide metabolism

[Modules complete in this genome]
- Pyrimidine ribonucleotide biosynthesis, UMP => UDP/UTP,CDP/CTP (M00052)
- Deoxyribonucleotide biosynthesis, ADP/GDP/CDP/UDP => dATP/dGTP/dCTP/dUTP (M00053)
- Pyrimidine deoxyribonucleotide biosynthesis, UDP => dTTP (M00938)
